Target: Mapre1
Organism: Rattus norvegicus (translated from human by orthology)
Identifier: A0A8I6GM28

Regulation collected from pathway and interaction resources:
1. Clasp1 activates Mapre1 [HINT, HPRD, SIGNOR, Wang; PMID 15631994, 23001180, 26496610, 35271311]
2. Src (Proto-oncogene tyrosine-protein kinase Src) inhibits Mapre1 [PhosphoSite, RLIMS-P, SIGNOR, Sparser; PMID 31505167, 32469452, 27698945, 32139394]
3. Map3k5 acts on Mapre1 [PhosphoSite, REACH, RLIMS-P, Sparser; PMID 27721984, 28039481, 29228685]
4. Gsk3b acts on Mapre1 [PhosphoSite; PMID 24930764, 30250248]
5. Pik3r4 (Phosphoinositide 3-kinase regulatory subunit 4) acts on Mapre1 [HINT, HPRD, PhosphoPoint; PMID 12388762, 12686597]
6. Cep43 activates Mapre1 [SIGNOR, Wang; PMID 16314388]
7. Csnk1d (Casein kinase I isoform delta) activates Mapre1 [SIGNOR, Wang; PMID 22123863]
8. A0A0G2JSI8 regulates transcription of Mapre1 [HTRIdb; PMID 20610535]
9. Transcription factors without a cited paper, each regulates transcription of Mapre1: E2f4 [PAZAR, RegNetwork, TRED, DoRothEA confidence A]; Myc [JASPAR, RegNetwork, TRED, DoRothEA confidence C]
10. Binding partners, no direction known: A0A0G2K4U7 [HINT, IntAct; PMID 19543227, 23001180, 23595990]; A6J2I8 [HINT, HuRI, IntAct; PMID 30217970, 33961781, 35271311, 25416956, 32296183]; Actr1a [HINT, Wang; PMID 26496610, 35271311]; Akap9 [HINT, Wang; PMID 33961781, 35271311]; Apc [BioGRID, HINT, HPRD, InnateDB, IntAct, LMPID, Lit-BM-17, SPIKE; PMID 12388762, 10773885, 11470413, 11943150, 19632184, 23001180, 26496610, 35271311, 7606712, 11533658, 15616574, 17145710]; Apc2 [HPRD, MPPI; PMID 10644998]; App [HINT, Lit-BM-17; PMID 20205790, 21832049]; Aurkb [DIP, IntAct, Lit-BM-17; PMID 18477699]; Cdk5rap2 [HINT, Lit-BM-17, Wang; PMID 26496610, 35271311, 35709258, 21988832]; Cep135 [HINT, Wang; PMID 26638075, 35271311]; Clip1 [DIP, HINT, IntAct, SPIKE; PMID 17563362, 17828277, 24997520, 16455083, 35271311]; Dctn1 [DIP, HINT, HPRD, IntAct, LMPID, Wang; PMID 17828277, 24997520, 16109370, 16949363, 22119847, 26496610, 35271311, 12388762, 16148041]; Dctn2 [HINT, Wang; PMID 26496610, 35271311]; Dsp [IntAct, Lit-BM-17; PMID 25225338]; Dync1h1 [HINT, Wang; PMID 26496610, 35271311]; Gas2l2 [HINT, HuRI, IntAct; PMID 33961781, 32296183]; Kif2c [HINT, IntAct, LMPID; PMID 19543227, 19632184, 23001180, 26496610, 35271311]; Knstrn [HINT, HuRI, IntAct; PMID 26496610, 35271311, 32296183]; Lmo2 [HuRI, IntAct; PMID 25416956]; Mapre1 [HINT, HuRI, IntAct; PMID 15616574, 15699215, 16949363, 17889670, 19632184, 23001180, 25416956, 27107012, 31515488, 32296183]; Mapre3 [HINT, HuRI, IntAct; PMID 22119847, 23001180, 29997244, 30217970, 33961781, 35271311, 25416956, 27107012, 31515488, 32296183, 32814053]; Marchf7 [HINT, HuRI, IntAct; PMID 35271311, 32296183]; Ofd1 [HINT, Wang; PMID 26496610, 26638075]; Pcm1 [HINT, Wang; PMID 26496610, 35271311]; Pcnt [HINT, Wang; PMID 26496610, 35271311]; Pole2 [HuRI, IntAct; PMID 25416956, 32296183]; Prkaca [HINT, Wang; PMID 26496610, 35271311]; Prkar2b [HINT, Wang; PMID 33961781, 35271311]; Psma1 [HuRI, IntAct; PMID 25416956, 32296183]; Stim1 [BioGRID, HINT, LMPID; PMID 23698468, 19632184, 35271311]
11. Binding partners, no direction known: Tubb5 [BioGRID, HINT, Wang; PMID 23128140, 16455083]